Organism: Brassica oleracea
Source: MapMan bin assignment (PLAZA 5.0)

Genes assigned to this bin (6):
BolC4t22190H, BolC5t30931H, BolC8t52073H, BolC4t28620H, BolC5t30049H, BolC8t49323H

MapMan bin: Protein homeostasis > protein quality control > Hsp60 chaperone system > Hsp60-co-chaperone (Hsp10)
Identifier: 19.1.7.3
Parent bin: Protein homeostasis > protein quality control > Hsp60 chaperone system
